# Terpenoid backbone biosynthesis - Actinobacteria bacterium
KEGG pathway abai00900
Organism: Actinobacteria bacterium (Prokaryotes > Bacteria > Actinomycetota > unclassified Actinomycetes)
The steps and any description are KEGG's general ones. This genome's genes are matched to them by orthology.
Only part of this genome's gene assignments is listed here.
Class: Metabolism > Metabolism of terpenoids and polyketides

[C5 isoprenoid biosynthesis, non-mevalonate pathway (module M00096, partly present)]
1. D-Glyceraldehyde 3-phosphate + Pyruvate <=> 1-Deoxy-D-xylulose 5-phosphate. Reaction R05636.
2. 1-Deoxy-D-xylulose 5-phosphate => 2-C-Methyl-D-erythritol 4-phosphate. 2-C-Methyl-D-erythritol 4-phosphate + NADP+ <=> 1-Deoxy-D-xylulose 5-phosphate + NADPH + H+ (R05688, EC 1.1.1.267). Catalysed by 1-deoxy-D-xylulose-5-phosphate reductoisomerase: IMCC26256_11797.
3. 2-C-Methyl-D-erythritol 4-phosphate => 4-(Cytidine 5'-diphospho)-2-C-methyl-D-erythritol. 2-C-Methyl-D-erythritol 4-phosphate + CTP <=> 4-(Cytidine 5'-diphospho)-2-C-methyl-D-erythritol + Diphosphate (R05633, EC 2.7.7.60). Catalysed by 2-C-methyl-D-erythritol 4-phosphate cytidylyltransferase: IMCC26256_11265.
4. 4-(Cytidine 5'-diphospho)-2-C-methyl-D-erythritol => 2-Phospho-4-(cytidine 5'-diphospho)-2-C-methyl-D-erythritol. 4-(Cytidine 5'-diphospho)-2-C-methyl-D-erythritol + ATP <=> 2-Phospho-4-(cytidine 5'-diphospho)-2-C-methyl-D-erythritol + ADP (R05634, EC 2.7.1.148). Catalysed by 4-diphosphocytidyl-2-C-methyl-D-erythritol kinase: IMCC26256_11386.
5. 2-Phospho-4-(cytidine 5'-diphospho)-2-C-methyl-D-erythritol => 2-C-Methyl-D-erythritol 2,4-cyclodiphosphate. 2-Phospho-4-(cytidine 5'-diphospho)-2-C-methyl-D-erythritol <=> 2-C-Methyl-D-erythritol 2,4-cyclodiphosphate + CMP (R05637, EC 4.6.1.12). Catalysed by 2-C-methyl-D-erythritol 2,4-cyclodiphosphate synthase: IMCC26256_11266.
6. 2-C-Methyl-D-erythritol 2,4-cyclodiphosphate => 1-Hydroxy-2-methyl-2-butenyl 4-diphosphate. 2-C-Methyl-D-erythritol 2,4-cyclodiphosphate + 2 Reduced ferredoxin <=> 1-Hydroxy-2-methyl-2-butenyl 4-diphosphate + H2O + 2 Oxidized ferredoxin (R08689, EC 1.17.7.1). Catalysed by (E)-4-hydroxy-3-methylbut-2-enyl-diphosphate synthase: IMCC26256_11799. Alternatively: 1-Hydroxy-2-methyl-2-butenyl 4-diphosphate + H2O + Oxidized flavodoxin <=> 2-C-Methyl-D-erythritol 2,4-cyclodiphosphate + Reduced flavodoxin (R10859, EC 1.17.7.3). Catalysed by (E)-4-hydroxy-3-methylbut-2-enyl-diphosphate synthase: IMCC26256_11799.
7. 1-Hydroxy-2-methyl-2-butenyl 4-diphosphate => Isopentenyl diphosphate. 1-Hydroxy-2-methyl-2-butenyl 4-diphosphate + 2 Reduced ferredoxin + 2 H+ <=> Isopentenyl diphosphate + 2 Oxidized ferredoxin + H2O (R05884, EC 1.17.7.4). Catalysed by 4-hydroxy-3-methylbut-2-en-1-yl diphosphate reductase: IMCC26256_111115.
8. Isopentenyl diphosphate <=> Dimethylallyl diphosphate. Reaction R01123.

[C10-C20 isoprenoid biosynthesis, bacteria (module M00364, partly present)]
1. Dimethylallyl diphosphate + Isopentenyl diphosphate => Geranyl diphosphate. Dimethylallyl diphosphate + Isopentenyl diphosphate <=> Diphosphate + Geranyl diphosphate (R01658, EC 2.5.1.1). Catalysed by geranylgeranyl diphosphate synthase, type I: IMCC26256_111185.
2. Geranyl diphosphate + Isopentenyl diphosphate => trans,trans-Farnesyl diphosphate. Geranyl diphosphate + Isopentenyl diphosphate <=> Diphosphate + trans,trans-Farnesyl diphosphate (R02003, EC 2.5.1.10). Catalysed by geranylgeranyl diphosphate synthase, type I: IMCC26256_111185.
3. trans,trans-Farnesyl diphosphate + Isopentenyl diphosphate => Geranylgeranyl diphosphate. trans,trans-Farnesyl diphosphate + Isopentenyl diphosphate <=> Diphosphate + Geranylgeranyl diphosphate (R02061, EC 2.5.1.29). Catalysed by geranylgeranyl diphosphate synthase, type I: IMCC26256_111185.

[Further reactions]
Acetyl-CoA <=> Acetoacetyl-CoA. 2 Acetyl-CoA <=> CoA + Acetoacetyl-CoA (R00238, EC 2.3.1.16, 2.3.1.9). Catalysed by acetyl-CoA C-acetyltransferase: IMCC26256_111310, IMCC26256_111355, IMCC26256_111702, IMCC26256_111792, IMCC26256_111842, IMCC26256_11568, IMCC26256_11715, IMCC26256_11919.
Acetoacetyl-CoA + Acetyl-CoA => (S)-3-Hydroxy-3-methylglutaryl-CoA. (S)-3-Hydroxy-3-methylglutaryl-CoA + CoA <=> Acetyl-CoA + H2O + Acetoacetyl-CoA (R01978, EC 2.3.3.10). Catalysed by hydroxymethylglutaryl-CoA synthase: IMCC26256_111793.
1-Hydroxy-2-methyl-2-butenyl 4-diphosphate => Dimethylallyl diphosphate. Dimethylallyl diphosphate + 2 Oxidized ferredoxin + H2O <=> 1-Hydroxy-2-methyl-2-butenyl 4-diphosphate + 2 Reduced ferredoxin + 2 H+ (R08210, EC 1.17.7.4). Catalysed by 4-hydroxy-3-methylbut-2-en-1-yl diphosphate reductase: IMCC26256_111115.
trans,trans-Farnesyl diphosphate => di-trans,poly-cis-Undecaprenyl diphosphate. trans,trans-Farnesyl diphosphate + 8 Isopentenyl diphosphate <=> di-trans,poly-cis-Undecaprenyl diphosphate + 8 Diphosphate (R06447, EC 2.5.1.31). Catalysed by undecaprenyl diphosphate synthase: IMCC26256_111466.
